PpGpp biosynthesis in Atopobium deltae

Class: Purine metabolism. Proteins placed by automatic annotation (unreviewed entries).

Sub-pathway: ppGpp from GTP
Step 1 of 2: GTP diphosphokinase (EC 2.7.6.5). Genes: HMPREF3192_00087 (A0A133XXL8)
  GTP + ATP = guanosine 3'-diphosphate 5'-triphosphate + AMP [RHEA:22088]
